Organism: Acetohalobium arabaticum DSM 5501, genome GCF_000144695.1 (Clostridia); 1 of 18 orthologous groups of one pathway present.

- TraF, Type IV secretion/DNA transfer system protease TraF (COG4959): acear_RS08565 (WP_013278612.1, 171 aa)
Not found in this genome: VirB1 (COG6031), VirB2 (COG3838), VirB3 (COG3702), VirB4 (COG3451), VirB5 (COG6032), VirB6 (COG3704), VirB7 (COG6033), VirB8 (COG3736), VirB9 (COG3504), VirB10 (COG2948), VirB11 (COG0630), VirD2 (COG3843), VirD4 (COG3505), VirJ (COG3946), TrbD (COG5268), TrbF (COG3701), TrbL (COG3846)

Pathway or system: Type IV secretion system.
